AGORA2 Porphyromonas somerae DSM 23386: Pentose phosphate pathway
Organism: Porphyromonas somerae DSM 23386
10 reactions and 11 genes.
Reactions are grouped by the subsystem they have in other AGORA2 strains.

1. Phosphopentomutase, EC 5.4.2.-, 5.4.2.2, 5.4.2.7
   alpha-D-Ribose 1-phosphate <=> alpha-D-Ribose 5-phosphate  (cytoplasm)
   Genes: g.29662.CDS.555 or g.29662.CDS.414
   MetaNetX MNXR103115

2. Phosphoribosylpyrophosphate Synthetase, EC 2.7.6.1
   ATP + alpha-D-Ribose 5-phosphate <=> AMP + H+ + 5-Phospho-alpha-D-ribose 1-diphosphate  (cytoplasm)
   Genes: g.29662.CDS.287
   MetaNetX MNXR103215

3. Ribose-5-Phosphate Isomerase, EC 5.3.1.6
   alpha-D-Ribose 5-phosphate <=> D-ribulose 5-phosphate(2-)  (cytoplasm)
   Genes: 1122975.3.1745_40.peg
   MetaNetX MNXR104084

4. Ribulose 5-Phosphate 3-Epimerase, EC 5.1.3.1
   D-ribulose 5-phosphate(2-) <=> D-xylulose 5-phosphate(2-)  (cytoplasm)
   Genes: g.29662.CDS.957 or g.29662.CDS.1765
   KEGG R01529; MetaNetX MNXR104083

5. Transketolase, EC 2.2.1.1
   alpha-D-Ribose 5-phosphate + D-xylulose 5-phosphate(2-) <=> Glyceraldehyde 3-phosphate + Sedoheptulose 7-phosphate  (cytoplasm)
   Genes: 1122975.3.1744_42.peg
   MetaNetX MNXR104868

6. 2-Deoxy-D-ribose-5-phosphate acetaldehyde-lyase, EC 4.1.2.4
   2-deoxy-D-ribose 5-phosphate(2-) <=> Acetaldehyde + Glyceraldehyde 3-phosphate  (cytoplasm)
   Genes: g.29662.CDS.670
   MetaNetX MNXR50871

7. Transketolase, EC 2.2.1.1
   D-Erythrose 4-phosphate + D-xylulose 5-phosphate(2-) <=> D-Fructose 6-phosphate + Glyceraldehyde 3-phosphate  (cytoplasm)
   Genes: 1122975.3.1744_42.peg
   KEGG R01830; MetaNetX MNXR104869

8. ATPSedoheptulose 7-phosphate 1-phosphotransferase, EC 2.7.1.11
   ATP + Sedoheptulose 7-phosphate => ADP + H+ + Sedoheptulose 1,7-bisphosphate  (cytoplasm)
   Genes: g.29662.CDS.1791 or g.29662.CDS.117
   MetaNetX MNXR4174

9. Sedoheptulose 1,7-bisphosphate D-glyceraldehyde-3-phosphate-lyase, EC 4.1.2.13
   Sedoheptulose 1,7-bisphosphate <=> Dihydroxyacetone phosphate + D-Erythrose 4-phosphate  (cytoplasm)
   Genes: g.29662.CDS.1674
   MetaNetX MNXR2186

10. 2-Deoxy-D-Ribose 1-Phosphate 1, 5-Phosphomutase Ec:5.4.2.7
   2-Deoxy-D-ribose 1-phosphate <=> 2-deoxy-D-ribose 5-phosphate(2-)  (cytoplasm)
   Genes: g.29662.CDS.414
   MetaNetX MNXR4396